A KEGG organism pathway
Organism: Metapseudomonas furukawaii (Prokaryotes > Bacteria > other Gammaproteobacteria > Metapseudomonas)
Genes are placed on KEGG's reference pathway by orthology. The organism may not use every step.

Reaction sequence 1
1. D-Fructose 6-phosphate <=> D-Mannose 6-phosphate. D-Mannose 6-phosphate <=> D-Fructose 6-phosphate (R00772, EC 5.3.1.8). Catalysed by mannose-1-phosphate guanylyltransferase / mannose-6-phosphate isomerase: KF707C_11050.
2. D-Mannose 6-phosphate <=> D-Mannose 1-phosphate (R01818, EC 5.4.2.8). Catalysed by phosphomannomutase / phosphoglucomutase: KF707C_55690.
3. D-Mannose 1-phosphate => GDP-mannose. GTP + D-Mannose 1-phosphate <=> Diphosphate + GDP-mannose (R00885, EC 2.7.7.13). Catalysed by mannose-1-phosphate guanylyltransferase / mannose-6-phosphate isomerase: KF707C_11050.

Further reactions
D-Fructose 6-phosphate => D-Fructose 1,6-bisphosphate. ATP + D-Fructose 6-phosphate <=> ADP + D-Fructose 1,6-bisphosphate (R00756, EC 2.7.1.11). Catalysed by 6-phosphofructokinase 2: KF707C_22760.
D-Fructose 1,6-bisphosphate => D-Fructose 6-phosphate. D-Fructose 1,6-bisphosphate + H2O <=> D-Fructose 6-phosphate + Orthophosphate (R00762, EC 3.1.3.11). Catalysed by fructose-1,6-bisphosphatase I: KF707C_53480.
D-Fructose 1,6-bisphosphate <=> D-Glyceraldehyde 3-phosphate. D-Fructose 1,6-bisphosphate <=> Glycerone phosphate + D-Glyceraldehyde 3-phosphate (R01068, EC 4.1.2.13). Catalysed by fructose-bisphosphate aldolase, class II: KF707C_3380.
D-Glyceraldehyde 3-phosphate <=> Glycerone phosphate (R01015, EC 5.3.1.1). Catalysed by triosephosphate isomerase (TIM): KF707C_49140.
D-Fructose 1-phosphate <=> Glycerone phosphate + D-Glyceraldehyde (R02568, EC 4.1.2.13). Catalysed by fructose-bisphosphate aldolase, class II: KF707C_3380.
D-Fructose 1-phosphate => D-Fructose 1,6-bisphosphate. ATP + D-Fructose 1-phosphate <=> ADP + D-Fructose 1,6-bisphosphate (R13203, EC 2.7.1.56). Catalysed by 1-phosphofructokinase: KF707C_31820.
D-Fructose => D-Fructose 1-phosphate. Protein N(pi)-phospho-L-histidine + D-Fructose <=> Protein histidine + D-Fructose 1-phosphate (R03232, EC 2.7.1.202). Catalysed by fructose PTS system EIIBC or EIIC component: KF707C_31810.
GDP-mannose => GDP-D-mannuronate. GDP-mannose + H2O + 2 NAD+ <=> GDP-D-mannuronate + 2 NADH + 2 H+ (R00880, EC 1.1.1.132). Catalysed by GDP-mannose 6-dehydrogenase: KF707C_11170.
GDP-D-mannuronate => (beta-D-Mannuronate)n. GDP-D-mannuronate + (beta-D-Mannuronate)n <=> (beta-D-Mannuronate)n + GDP (R08692, EC 2.4.1.33). Catalysed by mannuronan synthase: KF707C_11160; mannuronan synthase: KF707C_11150.
(beta-D-Mannuronate)n <=> (Alginate)n (R08693, EC 5.1.3.37). Catalysed by mannuronan 5-epimerase: KF707C_11120.
(Alginate)n <=> Oligouronide with 4-deoxy-alpha-L-erythro-hex-4-enopyranuronosyl group (R03706, EC 4.2.2.3). Catalysed by poly(beta-D-mannuronate) lyase: KF707C_11100.

This pathway is Fructose and mannose metabolism - Metapseudomonas furukawaii.
KEGG pathway pfuw00051
Class: Metabolism > Carbohydrate metabolism

Modules complete in this genome
GDP-Man biosynthesis, Fru-6P => GDP-Man (M01000)
